Polyunsaturated fatty acid biosynthesis in Thalassarche chlororhynchos

Class: Lipid metabolism. Proteins placed by automatic annotation (unreviewed entries).

Other members. Genes: Fads2 (THACHL_R02405, A0A7L3J5G6), Fads1_2 (THACHL_R05620, A0A7L3JAQ4)
